One subsystem of EMBL GEMs Actinoplanes globisporus DSM 43857, a genome-scale metabolic model of Actinoplanes globisporus DSM 43857: 11 reactions and 12 genes.
The model file names no subsystems; reactions are grouped by the subsystem or pathway that their identifiers have in BiGG, VMH, KEGG or MetaCyc, so a group may be only a fragment of its pathway.

reaction | equation | compartment | EC | gene rule | PMID
Acetate kinase | Acetate + ATP ⇌ Acetyl phosphate + ADP | cytosol | 2.7.2.15 | WP_020513694.1 | -
Phosphotransacetylase | Acetyl-CoA + Phosphate ⇌ Acetyl phosphate + CoA | cytosol | 2.3.1.8 | WP_020513693.1 | -
Acetyl-CoA synthetase | Acetate + ATP + CoA → Acetyl-CoA + AMP + Diphosphate | cytosol | 6.2.1.1 | WP_020515384.1 or WP_040433607.1 | -
Acetaldehyde dehydrogenase (acetylating) | Acetaldehyde + CoA + NAD+ ⇌ Acetyl-CoA + H+ + NADH | cytosol | 1.2.1.10 | WP_020511480.1 | -
Aldose reductase (acetol) | Acetol + H+ + NADPH → (S)-Propane-1,2-diol + NADP+ | cytosol | - | - | -
D-Lactaldehyde NAD+ oxidoreductase (glutathione-formylating) | Reduced glutathione + D-Lactaldehyde + NAD+ ⇌ H+ + (R)-S-Lactoylglutathione + NADH | cytosol | - | WP_020511413.1 or WP_040432668.1 | -
D-lactate dehydrogenase | D-Lactate + NAD+ ⇌ H+ + NADH + Pyruvate | cytosol | 1.1.1.28 | WP_020510416.1 | -
Pyruvate decarboxylase | H+ + Pyruvate → Acetaldehyde + CO2 | cytosol | 4.1.1.1 | WP_020511413.1 | -
Alcohol dehydrogenase  reverse rxn  acetaldehyde   ethanol | Acetaldehyde + H+ + NADH → Ethanol + NAD+ | cytosol | 1.1.1.71 | WP_020518596.1 or WP_026205326.1 | -
Alcohol dehydrogenase (ethanol) | Ethanol + NAD+ ⇌ Acetaldehyde + H+ + NADH | cytosol | 1.1.1.71 | WP_020511413.1 or WP_020518596.1 or WP_026205326.1 or WP_040431306.1 | -
L LACD | L-Lactate + 2 Ferricytochrome c → Pyruvate + 2 Ferrocytochrome c C42H53FeN8O6S2 | cytosol | - | WP_020518111.1 | -

Genes: WP_020511480.1, WP_020513694.1, WP_020515384.1, WP_040433607.1, WP_020518596.1, WP_026205326.1, WP_020511413.1, WP_040431306.1, WP_040432668.1, WP_020510416.1, WP_020518111.1, WP_020513693.1

Subsystem: Pyruvate metabolism